Allantoin Degradation (Anaerobic) (SMP0477494, PW499057)

Organism: Bacteroides xylanisolvens SD CC 1b
Category: Metabolite Pathway / Metabolic
Propagated by homology from SMP0002064

Proteins:
Dihydroorotase; Transporter

Genes in the diagram:
BN890_38670, BN890_32610, BN890_5570, BN890_790, BN890_38960

Compounds and other labels in the diagram:
(S)-(+)-allantoin; (S)-Ureidoglycolic acid; Acetoin; Adenosine diphosphate; Adenosine triphosphate; Allantoic acid; Ammonium; Carbamoyl phosphate; Carbon dioxide; Hydrogen Ion; NAD; NADH; NAD  H+; NADP; NADPH; Oxalureate; Oxamate; Phosphate; Protein; S-ureidoglycine; Water

Summary:
Allantoin can be degraded in anaerobic conditions. The first step involves allantoin being degraded by an allantoinase resulting in an allantoate. This compound in turn is metabolized by reacting with water and 2 hydrogen ions through an allantoate amidohydrolase resulting in the release of a carbon dioxide, ammonium and an S-ureidoglycine. The latter compund is further degrades through a S-ureidoglycine aminohydrolase resulting in the release of an ammonium and an S-ureidoglycolate. S-ureidoglycolate can be metabolized into oxalurate by two different reactions. The first reactions involves a NAD driven ureidoglycolate dehydrogenase resulting in the release of a hydrogen ion , an NADH and a oxalurate. On the other hand S-ureidoglycolate can react with NADP resulting in the release of an NADPH, a hydroge ion and an oxalurate. It is hypothesized that oxalurate can interact with a phosphate and release a a carbamoyl phosphate and an oxamate. The carbamoyl phosphate can be further degraded by reacting with an ADP, and a hydrogen ion through a carbamate kinase resulting in the release of an ammonium , ATP and carbon dioxide